Organism: Electrophorus electricus. Proteins placed by automatic annotation (unreviewed entries).

Member: medium-chain acyl-CoA dehydrogenase (EC 1.3.8.7). Genes: ACADM (A0A4W4ETS4)
  hexanoyl-CoA + oxidized [electron-transfer flavoprotein] + H(+) = (2E)-hexenoyl-CoA + reduced [electron-transfer flavoprotein] [RHEA:43464]
  tetradecanoyl-CoA + oxidized [electron-transfer flavoprotein] + H(+) = (2E)-tetradecenoyl-CoA + reduced [electron-transfer flavoprotein] [RHEA:47316]
  oxidized [electron-transfer flavoprotein] + hexadecanoyl-CoA + H(+) = (2E)-hexadecenoyl-CoA + reduced [electron-transfer flavoprotein] [RHEA:43448]
  dodecanoyl-CoA + oxidized [electron-transfer flavoprotein] + H(+) = (2E)-dodecenoyl-CoA + reduced [electron-transfer flavoprotein] [RHEA:47296]
  a medium-chain 2,3-saturated fatty acyl-CoA + oxidized [electron-transfer flavoprotein] + H(+) = a medium-chain (2E)-enoyl-CoA + reduced [electron-transfer flavoprotein] [RHEA:14477]
  pentanoyl-CoA + oxidized [electron-transfer flavoprotein] + H(+) = (2E)-pentenoyl-CoA + reduced [electron-transfer flavoprotein] [RHEA:43456]
  decanoyl-CoA + oxidized [electron-transfer flavoprotein] + H(+) = (2E)-decenoyl-CoA + reduced [electron-transfer flavoprotein] [RHEA:48176]
  octanoyl-CoA + oxidized [electron-transfer flavoprotein] + H(+) = (2E)-octenoyl-CoA + reduced [electron-transfer flavoprotein] [RHEA:48180]

Pathway: mitochondrial fatty acid beta-oxidation (lipid metabolism) in Electrophorus electricus.
